A KEGG organism pathway
Organism: Loigolactobacillus backii (Prokaryotes > Bacteria > Bacilli > Loigolactobacillus)
Projected from a reference pathway through KEGG orthologs, so not all of it need apply to this organism.

Interactions and regulation (reference wiring, genes placed by orthology)
  Key: -> activation, -| inhibition, => induced expression, =| repressed expression, --- binding, -+- dissociation, ..> indirect effect, -/- lost interaction, ... state change.
  Orthophosphate is linked to AYR52_06765 [phoR] (relation type not given)
  AYR52_06765 [phoR] -> AYR52_06770 [phoB1] (phosphorylation)
  Bacitracin/Ramoplanin A2/Vancomycin is linked to AYR52_03130 [liaS] (relation type not given)
  AYR52_03130 [liaS] -> AYR52_03135 [liaR] (phosphorylation)
  AYR52_03135 [liaR] => AYR52_03130 [liaS]; AYR52_03135 [liaR]
  AYR52_10185 [vicK] -> AYR52_10190 [vicR] (phosphorylation)
  AYR52_00915 [ydfH] -> AYR52_00920 [ydfI] (phosphorylation)
  AYR52_00890 [ciaH] -| AYR52_00895 [ciaR]
  AYR52_00895 [ciaR] => AYR52_00895 [ciaR]; AYR52_00890 [ciaH]
  AYR52_03070 [arlS] -> AYR52_03065 [arlR] (phosphorylation)

Genes
  AYR52_06765: hypothetical protein [K07636; EC 2.7.13.3]
  AYR52_06770: DNA-binding response regulator [K07658]
  AYR52_06760: phosphate ABC transporter substrate-binding protein [K02040]
  AYR52_10160: serine protease [K04771; EC 3.4.21.107]
  AYR52_10185: PAS domain-containing sensor histidine kinase [K07652; EC 2.7.13.3]
  AYR52_10190: DNA-binding response regulator [K07668]
  AYR52_10295: chromosomal replication initiation protein DnaA [K02313]
  AYR52_00250: D-alanine--poly(phosphoribitol) ligase [K03367; EC 6.1.1.13]
  AYR52_00255: D-alanyl-lipoteichoic acid biosynthesis protein DltB [K03739]
  AYR52_00260: D-alanine--poly(phosphoribitol) ligase subunit 2 [K14188; EC 6.1.1.13]
  AYR52_00265: D-alanyl-lipoteichoic acid biosynthesis protein DltD [K03740]
  AYR52_00890: hypothetical protein [K14982; EC 2.7.13.3]
  AYR52_00895: DNA-binding response regulator [K14983]
  AYR52_03070: two-component sensor histidine kinase [K18940; EC 2.7.13.3]
  AYR52_03065: DNA-binding response regulator [K18941]
  AYR52_09355: antiporter [K07784]
  AYR52_03130: histidine kinase [K11617; EC 2.7.13.3]
  AYR52_03135: DNA-binding response regulator [K11618]
  AYR52_03125: hypothetical protein [K11622]
  AYR52_00915: hypothetical protein [K11623; EC 2.7.13.3]
  AYR52_00920: hypothetical protein [K11624]
  AYR52_03215: type I glutamate--ammonia ligase [K01915; EC 6.3.1.2]
  AYR52_06620: RNA polymerase sigma-54 factor [K03092]
  AYR52_01460: cytochrome D ubiquinol oxidase subunit I [K00425; EC 7.1.1.7]
  AYR52_01465: cytochrome C oxidase assembly protein [K00426; EC 7.1.1.7]

The pathway described above: Two-component system - Loigolactobacillus backii
KEGG pathway lbt02020
Class: Environmental Information Processing > Signal transduction
